Triacylglycerol biosynthesis in Cryobacterium psychrotolerans

Class: Glycerolipid metabolism. Proteins placed by automatic annotation (unreviewed entries).

Member: diacylglycerol O-acyltransferase (EC 2.3.1.20). Genes: SAMN05216282_101118 (A0A1G8X889)
  an acyl-CoA + a 1,2-diacyl-sn-glycerol = a triacyl-sn-glycerol + CoA [RHEA:10868]
